# Circadian rhythm - plant - Lolium perenne (perennial ryegrass)
KEGG pathway lper04712
Organism: Lolium perenne (perennial ryegrass) (Eukaryotes > Plants > Monocots > Grass family)
Genes are placed on KEGG's reference pathway by orthology. The organism may not use every step.
Class: Organismal Systems > Environmental adaptation

[Interactions and regulation (reference wiring, genes placed by orthology)]
  The complex of 127295580 [PHYB] + 127342591 [PIF3]/127346894 [PIF3] induces expression of 127314885 [LHY].
  127314885 [LHY] represses expression of 127307085 [TOC1] and 127306974 [TCP21]/127326698 [TCP21]/127335667 [TCP21].
  127307085 [TOC1] inhibits 127306974 [TCP21]/127326698 [TCP21]/127335667 [TCP21].
  127307085 [TOC1] represses expression of 127341625 [GI].
  127342591 [PIF3]/127346894 [PIF3] binds 127295580 [PHYB].
  127327929 [ELF3] inhibits 127295580 [PHYB].
  127295580 [PHYB] changes state to 127295580 [PHYB].
  127295887 [PRR7] represses expression of 127314885 [LHY].
  127293128 [PHYA] changes state to 127293128 [PHYA].
  127342591 [PIF3]/127346894 [PIF3] binds 127293128 [PHYA].
  127307044 [CRY2] inhibits the complex of 127305998 [RFWD2]/127308837 [RFWD2] + 127327929 [ELF3] and the complex of 127305998 [RFWD2]/127308837 [RFWD2] + 127327705 [SPA1_2]/127343654 [SPA3_4].
  The complex of 127305998 [RFWD2]/127308837 [RFWD2] + 127327705 [SPA1_2]/127343654 [SPA3_4] inhibits 127307651 [HY5]/127313501 [HY5]/127341167 [HY5] by ubiquitination.
  The complex of 127305998 [RFWD2]/127308837 [RFWD2] + 127327929 [ELF3] inhibits 127341625 [GI] by ubiquitination.
  127341625 [GI] activates the complex of 127294977 [FKF1] + 127341625 [GI] and 127341625 [GI].
  127341625 [GI] inhibits 127307085 [TOC1] by ubiquitination.

[Genes]
  127292658: chalcone synthase 1-like [K00660; EC 2.3.1.74]
  127292660: chalcone synthase 1-like [K00660; EC 2.3.1.74]
  127292662: chalcone synthase 1-like [K00660; EC 2.3.1.74]
  127292664: chalcone synthase 1-like [K00660; EC 2.3.1.74]
  127294961: chalcone synthase 2 [K00660; EC 2.3.1.74]
  127292709: casein kinase II subunit alpha-like [K03097; EC 2.7.11.1]
  127292724: casein kinase II subunit alpha-2-like isoform X1 [K03097; EC 2.7.11.1]
  127296586: casein kinase II subunit alpha-2-like [K03097; EC 2.7.11.1]
  127334063: casein kinase II subunit alpha-2 [K03097; EC 2.7.11.1]
  127305998: E3 ubiquitin-protein ligase COP1 [K10143; EC 2.3.2.27]
  127308837: WD repeat-containing protein RUP2-like [K10143; EC 2.3.2.27]
  127294977: flavin-binding kelch repeat F-box protein 1 [K12116]
  127307044: cryptochrome 2 [K12119]
  127293128: phytochrome A type 3 [K12120]
  127295580: phytochrome B [K12121]
  127341625: GIGANTEA [K12124]
  127327929: protein EARLY FLOWERING 3 [K12125]
  127342591: transcription factor PHYTOCHROME INTERACTING FACTOR-LIKE 15 [K12126]
  127346894: transcription factor APG isoform X1 [K12126]
  127307085: pseudo-response regulator 1 [K12127]
  127295887: two-component response regulator-like PRR73 [K12129]
  127314885: protein CCA1 [K12133]
  127306974: transcription factor TCP7-like [K16221]
  127326698: transcription factor TCP21 [K16221]
  127335667: uncharacterized protein [K16221]
  127302393: protein FLOWERINGUS T [K16223]
  127327705: protein suppressor of PHYA-105 1 and protein SPA1-related 2 [K16240]
  127307651: transcription factor HY5 [K16241]
  127313501: transcription factor HY5 [K16241]
  127341167: uncharacterized protein [K16241]
  127343654: protein SPA1-related 3/4 [K26557]
